Pathway: Fatty acid degradation - Pomacea canaliculata (golden apple snail)
KEGG pathway pcan00071
Organism: Pomacea canaliculata (golden apple snail) (Eukaryotes > Animals > other Protostomes > Mollusks)
Genes are placed on KEGG's reference pathway by orthology. The organism may not use every step.
Class: Metabolism > Lipid metabolism

beta-Oxidation (module M00087, complete in this genome)
1. Palmitoyl-CoA => trans-Hexadec-2-enoyl-CoA. Palmitoyl-CoA + FAD <=> trans-Hexadec-2-enoyl-CoA + FADH2 (R01279, EC 1.3.3.6, 1.3.8.7, 1.3.8.8, 1.3.8.9). Catalysed by acyl-CoA oxidase: 112562531, 112562720, 112562721; acyl-CoA dehydrogenase: 112576334; long-chain-acyl-CoA dehydrogenase: 112557703; very long chain acyl-CoA dehydrogenase: 112555772.
2. trans-Hexadec-2-enoyl-CoA <=> (S)-3-Hydroxyhexadecanoyl-CoA. (S)-3-Hydroxyhexadecanoyl-CoA <=> trans-Hexadec-2-enoyl-CoA + H2O (R04738, EC 4.2.1.17). Catalysed by enoyl-CoA hydratase: 112570641; enoyl-CoA hydratase / 3-hydroxyacyl-CoA dehydrogenase / 3,2-trans-enoyl-CoA isomerase: 112564830; enoyl-CoA hydratase / long-chain 3-hydroxyacyl-CoA dehydrogenase: 112574360.
3. (S)-3-Hydroxyhexadecanoyl-CoA <=> 3-Oxopalmitoyl-CoA. (S)-3-Hydroxyhexadecanoyl-CoA + NAD+ <=> 3-Oxopalmitoyl-CoA + NADH + H+ (R04737, EC 1.1.1.211, 1.1.1.35). Catalysed by 3-hydroxyacyl-CoA dehydrogenase: 112569773; enoyl-CoA hydratase / 3-hydroxyacyl-CoA dehydrogenase / 3,2-trans-enoyl-CoA isomerase: 112564830; enoyl-CoA hydratase / long-chain 3-hydroxyacyl-CoA dehydrogenase: 112574360.
4. 3-Oxopalmitoyl-CoA <=> Tetradecanoyl-CoA + Acetyl-CoA. Tetradecanoyl-CoA + Acetyl-CoA <=> CoA + 3-Oxopalmitoyl-CoA (R03991, EC 2.3.1.16). Catalysed by acetyl-CoA acyltransferase 2: 112560427; acetyl-CoA acyltransferase: 112574361; acetyl-CoA acyltransferase 1: 112564571.
5. Tetradecanoyl-CoA => trans-Tetradec-2-enoyl-CoA. Tetradecanoyl-CoA + FAD <=> trans-Tetradec-2-enoyl-CoA + FADH2 (R03990, EC 1.3.3.6, 1.3.8.7, 1.3.8.8, 1.3.8.9). Catalysed by acyl-CoA oxidase: 112562531, 112562720, 112562721; acyl-CoA dehydrogenase: 112576334; long-chain-acyl-CoA dehydrogenase: 112557703; very long chain acyl-CoA dehydrogenase: 112555772.
6. trans-Tetradec-2-enoyl-CoA <=> (S)-3-Hydroxytetradecanoyl-CoA. (S)-3-Hydroxytetradecanoyl-CoA <=> trans-Tetradec-2-enoyl-CoA + H2O (R04740, EC 4.2.1.17). Catalysed by enoyl-CoA hydratase: 112570641; enoyl-CoA hydratase / 3-hydroxyacyl-CoA dehydrogenase / 3,2-trans-enoyl-CoA isomerase: 112564830; enoyl-CoA hydratase / long-chain 3-hydroxyacyl-CoA dehydrogenase: 112574360.
7. (S)-3-Hydroxytetradecanoyl-CoA <=> 3-Oxotetradecanoyl-CoA. (S)-3-Hydroxytetradecanoyl-CoA + NAD+ <=> 3-Oxotetradecanoyl-CoA + NADH (R04739, EC 1.1.1.211, 1.1.1.35). Catalysed by 3-hydroxyacyl-CoA dehydrogenase: 112569773; enoyl-CoA hydratase / 3-hydroxyacyl-CoA dehydrogenase / 3,2-trans-enoyl-CoA isomerase: 112564830; enoyl-CoA hydratase / long-chain 3-hydroxyacyl-CoA dehydrogenase: 112574360.
8. 3-Oxotetradecanoyl-CoA <=> Lauroyl-CoA + Acetyl-CoA. Lauroyl-CoA + Acetyl-CoA <=> CoA + 3-Oxotetradecanoyl-CoA (R03858, EC 2.3.1.16). Catalysed by acetyl-CoA acyltransferase 2: 112560427; acetyl-CoA acyltransferase: 112574361; acetyl-CoA acyltransferase 1: 112564571.
9. Lauroyl-CoA => 2-trans-Dodecenoyl-CoA. Lauroyl-CoA + FAD <=> 2-trans-Dodecenoyl-CoA + FADH2 (R03857, EC 1.3.3.6, 1.3.8.7, 1.3.8.8). Catalysed by acyl-CoA oxidase: 112562531, 112562720, 112562721; acyl-CoA dehydrogenase: 112576334; long-chain-acyl-CoA dehydrogenase: 112557703.
10. 2-trans-Dodecenoyl-CoA <=> (S)-3-Hydroxydodecanoyl-CoA. (S)-3-Hydroxydodecanoyl-CoA <=> 2-trans-Dodecenoyl-CoA + H2O (R04170, EC 4.2.1.17). Catalysed by enoyl-CoA hydratase: 112570641; enoyl-CoA hydratase / 3-hydroxyacyl-CoA dehydrogenase / 3,2-trans-enoyl-CoA isomerase: 112564830; enoyl-CoA hydratase / long-chain 3-hydroxyacyl-CoA dehydrogenase: 112574360.
11. (S)-3-Hydroxydodecanoyl-CoA <=> 3-Oxododecanoyl-CoA. (S)-3-Hydroxydodecanoyl-CoA + NAD+ <=> 3-Oxododecanoyl-CoA + NADH + H+ (R04741, EC 1.1.1.211, 1.1.1.35). Catalysed by 3-hydroxyacyl-CoA dehydrogenase: 112569773; enoyl-CoA hydratase / 3-hydroxyacyl-CoA dehydrogenase / 3,2-trans-enoyl-CoA isomerase: 112564830; enoyl-CoA hydratase / long-chain 3-hydroxyacyl-CoA dehydrogenase: 112574360.
12. 3-Oxododecanoyl-CoA <=> Decanoyl-CoA + Acetyl-CoA. Decanoyl-CoA + Acetyl-CoA <=> CoA + 3-Oxododecanoyl-CoA (R04742, EC 2.3.1.16). Catalysed by acetyl-CoA acyltransferase 2: 112560427; acetyl-CoA acyltransferase: 112574361; acetyl-CoA acyltransferase 1: 112564571.
13. Decanoyl-CoA => trans-Dec-2-enoyl-CoA. Decanoyl-CoA + FAD <=> trans-Dec-2-enoyl-CoA + FADH2 (R04754, EC 1.3.3.6, 1.3.8.7, 1.3.8.8). Catalysed by acyl-CoA oxidase: 112562531, 112562720, 112562721; acyl-CoA dehydrogenase: 112576334; long-chain-acyl-CoA dehydrogenase: 112557703.
14. trans-Dec-2-enoyl-CoA <=> (S)-Hydroxydecanoyl-CoA. (S)-Hydroxydecanoyl-CoA <=> trans-Dec-2-enoyl-CoA + H2O (R04744, EC 4.2.1.17). Catalysed by enoyl-CoA hydratase: 112570641; enoyl-CoA hydratase / 3-hydroxyacyl-CoA dehydrogenase / 3,2-trans-enoyl-CoA isomerase: 112564830; enoyl-CoA hydratase / long-chain 3-hydroxyacyl-CoA dehydrogenase: 112574360.
15. (S)-Hydroxydecanoyl-CoA <=> 3-Oxodecanoyl-CoA. (S)-Hydroxydecanoyl-CoA + NAD+ <=> 3-Oxodecanoyl-CoA + NADH + H+ (R04743, EC 1.1.1.211, 1.1.1.35). Catalysed by 3-hydroxyacyl-CoA dehydrogenase: 112569773; enoyl-CoA hydratase / 3-hydroxyacyl-CoA dehydrogenase / 3,2-trans-enoyl-CoA isomerase: 112564830; enoyl-CoA hydratase / long-chain 3-hydroxyacyl-CoA dehydrogenase: 112574360.
16. 3-Oxodecanoyl-CoA <=> Octanoyl-CoA + Acetyl-CoA. Octanoyl-CoA + Acetyl-CoA <=> CoA + 3-Oxodecanoyl-CoA (R03778, EC 2.3.1.16). Catalysed by acetyl-CoA acyltransferase 2: 112560427; acetyl-CoA acyltransferase: 112574361; acetyl-CoA acyltransferase 1: 112564571.
17. Octanoyl-CoA => trans-Oct-2-enoyl-CoA. Octanoyl-CoA + FAD <=> trans-Oct-2-enoyl-CoA + FADH2 (R03777, EC 1.3.3.6, 1.3.8.7, 1.3.8.8). Catalysed by acyl-CoA oxidase: 112562531, 112562720, 112562721; acyl-CoA dehydrogenase: 112576334; long-chain-acyl-CoA dehydrogenase: 112557703.
18. trans-Oct-2-enoyl-CoA <=> (S)-3-Hydroxyoctanoyl-CoA. (S)-3-Hydroxyoctanoyl-CoA <=> trans-Oct-2-enoyl-CoA + H2O (R04746, EC 4.2.1.17). Catalysed by enoyl-CoA hydratase: 112570641; enoyl-CoA hydratase / 3-hydroxyacyl-CoA dehydrogenase / 3,2-trans-enoyl-CoA isomerase: 112564830; enoyl-CoA hydratase / long-chain 3-hydroxyacyl-CoA dehydrogenase: 112574360.
19. (S)-3-Hydroxyoctanoyl-CoA <=> 3-Oxooctanoyl-CoA. (S)-3-Hydroxyoctanoyl-CoA + NAD+ <=> 3-Oxooctanoyl-CoA + NADH + H+ (R04745, EC 1.1.1.211, 1.1.1.35). Catalysed by 3-hydroxyacyl-CoA dehydrogenase: 112569773; enoyl-CoA hydratase / 3-hydroxyacyl-CoA dehydrogenase / 3,2-trans-enoyl-CoA isomerase: 112564830; enoyl-CoA hydratase / long-chain 3-hydroxyacyl-CoA dehydrogenase: 112574360.
20. 3-Oxooctanoyl-CoA <=> Hexanoyl-CoA + Acetyl-CoA. Hexanoyl-CoA + Acetyl-CoA <=> CoA + 3-Oxooctanoyl-CoA (R04747, EC 2.3.1.16). Catalysed by acetyl-CoA acyltransferase 2: 112560427; acetyl-CoA acyltransferase: 112574361; acetyl-CoA acyltransferase 1: 112564571.
21. Hexanoyl-CoA => trans-Hex-2-enoyl-CoA. Hexanoyl-CoA + FAD <=> trans-Hex-2-enoyl-CoA + FADH2 (R04751, EC 1.3.3.6, 1.3.8.1, 1.3.8.5, 1.3.8.7, 1.3.8.8). Catalysed by acyl-CoA oxidase: 112562531, 112562720, 112562721; butyryl-CoA dehydrogenase: 112561493; acyl-CoA dehydrogenase: 112576334; long-chain-acyl-CoA dehydrogenase: 112557703; short-chain 2-methylacyl-CoA dehydrogenase: 112563554.
22. trans-Hex-2-enoyl-CoA <=> (S)-Hydroxyhexanoyl-CoA. (S)-Hydroxyhexanoyl-CoA <=> trans-Hex-2-enoyl-CoA + H2O (R04749, EC 4.2.1.17). Catalysed by enoyl-CoA hydratase: 112570641; enoyl-CoA hydratase / 3-hydroxyacyl-CoA dehydrogenase / 3,2-trans-enoyl-CoA isomerase: 112564830; enoyl-CoA hydratase / long-chain 3-hydroxyacyl-CoA dehydrogenase: 112574360.
23. (S)-Hydroxyhexanoyl-CoA <=> 3-Oxohexanoyl-CoA. (S)-Hydroxyhexanoyl-CoA + NAD+ <=> 3-Oxohexanoyl-CoA + NADH + H+ (R04748, EC 1.1.1.211, 1.1.1.35). Catalysed by 3-hydroxyacyl-CoA dehydrogenase: 112569773; enoyl-CoA hydratase / 3-hydroxyacyl-CoA dehydrogenase / 3,2-trans-enoyl-CoA isomerase: 112564830; enoyl-CoA hydratase / long-chain 3-hydroxyacyl-CoA dehydrogenase: 112574360.
24. 3-Oxohexanoyl-CoA <=> Butanoyl-CoA + Acetyl-CoA. Acetyl-CoA + Butanoyl-CoA <=> CoA + 3-Oxohexanoyl-CoA (R01177, EC 2.3.1.16, 2.3.1.9). Catalysed by acetyl-CoA C-acetyltransferase: 112565763, 112566180; acetyl-CoA acyltransferase 2: 112560427; acetyl-CoA acyltransferase: 112574361; acetyl-CoA acyltransferase 1: 112564571.
25. Butanoyl-CoA => Crotonoyl-CoA. Butanoyl-CoA + FAD <=> FADH2 + Crotonoyl-CoA (R01175, EC 1.3.3.6, 1.3.8.1, 1.3.8.7). Catalysed by acyl-CoA oxidase: 112562531, 112562720, 112562721; butyryl-CoA dehydrogenase: 112561493; acyl-CoA dehydrogenase: 112576334; short-chain 2-methylacyl-CoA dehydrogenase: 112563554.
26. Crotonoyl-CoA <=> (S)-3-Hydroxybutanoyl-CoA. (S)-3-Hydroxybutanoyl-CoA <=> Crotonoyl-CoA + H2O (R03026, EC 4.2.1.17). Catalysed by enoyl-CoA hydratase: 112570641; enoyl-CoA hydratase / 3-hydroxyacyl-CoA dehydrogenase / 3,2-trans-enoyl-CoA isomerase: 112564830; enoyl-CoA hydratase / long-chain 3-hydroxyacyl-CoA dehydrogenase: 112574360.
27. (S)-3-Hydroxybutanoyl-CoA <=> Acetoacetyl-CoA. (S)-3-Hydroxybutanoyl-CoA + NAD+ <=> Acetoacetyl-CoA + NADH + H+ (R01975, EC 1.1.1.35). Catalysed by 3-hydroxyacyl-CoA dehydrogenase: 112569773; enoyl-CoA hydratase / 3-hydroxyacyl-CoA dehydrogenase / 3,2-trans-enoyl-CoA isomerase: 112564830.
28. Acetoacetyl-CoA <=> Acetyl-CoA. 2 Acetyl-CoA <=> CoA + Acetoacetyl-CoA (R00238, EC 2.3.1.16, 2.3.1.9). Catalysed by acetyl-CoA C-acetyltransferase: 112565763, 112566180; acetyl-CoA acyltransferase 2: 112560427; acetyl-CoA acyltransferase: 112574361; acetyl-CoA acyltransferase 1: 112564571.

Further reactions
* Hexadecanoic acid <=> Palmitoyl-CoA. ATP + Hexadecanoic acid + CoA <=> AMP + Palmitoyl-CoA + Diphosphate (R01280, EC 6.2.1.3). Catalysed by long-chain-fatty-acid---CoA ligase: 112573457, 112572438, 112557822, 112555923; long-chain-fatty-acid---CoA ligase: 112554236.
* L-Palmitoylcarnitine => Palmitoyl-CoA. Palmitoyl-CoA + L-Carnitine <=> CoA + L-Palmitoylcarnitine (R01923, EC 2.3.1.21). Catalysed by carnitine O-palmitoyltransferase 1, liver isoform: 112556501, 112567140; carnitine O-palmitoyltransferase 2: 112572479.
* Glutaryl-CoA => Crotonoyl-CoA. Glutaryl-CoA + FAD <=> FADH2 + Crotonoyl-CoA + CO2 (R02487, EC 1.3.8.6). Catalysed by glutaryl-CoA dehydrogenase: 112573850.
* cis,cis-3,6-Dodecadienoyl-CoA <=> trans,cis-Lauro-2,6-dienoyl-CoA (R04756, EC 5.3.3.8). Catalysed by enoyl-CoA hydratase / 3-hydroxyacyl-CoA dehydrogenase / 3,2-trans-enoyl-CoA isomerase: 112564830; Delta3-Delta2-enoyl-CoA isomerase: 112576557.
* Primary alcohol <=> Aldehyde. Primary alcohol + NAD+ <=> Aldehyde + NADH + H+ (R00623, EC 1.1.1.1). Catalysed by S-(hydroxymethyl)glutathione dehydrogenase / alcohol dehydrogenase: 112557442.
* Aldehyde <=> Fatty acid. Aldehyde + NAD+ + H2O <=> Fatty acid + NADH + H+ (R00631, EC 1.2.1.3). Catalysed by aldehyde dehydrogenase (NAD+): 112566866, 112554276; aldehyde dehydrogenase family 9 member A1: 112564937; aldehyde dehydrogenase family 7 member A1: 112553791.

Modules complete in this genome
* beta-Oxidation, acyl-CoA synthesis (M00086)
* beta-Oxidation (M00087)
